N-acetylneuraminate degradation in Bacillus timonensis

Class: Amino-sugar metabolism. Proteins placed by automatic annotation (unreviewed entries).

Sub-pathway: D-fructose 6-phosphate from N-acetylneuraminate
Step 3 of 5: N-acylglucosamine-6-phosphate 2-epimerase (EC 5.1.3.9). Genes: nanE (E1I69_13710, A0A4S3PQP5)
  an N-acyl-D-glucosamine 6-phosphate = an N-acyl-D-mannosamine 6-phosphate [RHEA:23932]
Step 5 of 5: glucosamine-6-phosphate deaminase (EC 3.5.99.6). Genes: nagB (E1I69_19645, A0A4S3PMA4)
  alpha-D-glucosamine 6-phosphate + H2O = beta-D-fructose 6-phosphate + NH4(+) [RHEA:12172]
